Pathway: Carbapenem biosynthesis - Bordetella petrii
KEGG pathway bpt00332
Organism: Bordetella petrii (Prokaryotes > Bacteria > Betaproteobacteria > Bordetella)
Derived from the reference map by orthology, which does not show that the pathway is active here.
Class: Metabolism > Biosynthesis of other secondary metabolites

Carbapenems are broad-spectrum beta-lactam antibiotics, which are often considered as the antibiotics of last resort. A naturally occurring carbapenem, thienamycin, was first discovered in Streptomyces cattleya. This diagram shows how a simple carbapenem, carbapenem-3-carboxylate, is synthesized from malonyl-CoA and pyrroline-5-carboxylate. For structurally complex carbapenems, such as thienamycin, olivanic acid, epi-thienamycin and carbapenems of the OA-6129 group, uncertainty remains about the mechanism and timing for the inversion of the C-5 carbapenam bridgehead, the desaturation of the C-2/C-3 bond and the attachment of the C-2 and C-6 side chains.

## Reactions
L-Glutamate => L-Glutamyl 5-phosphate. ATP + L-Glutamate <=> ADP + L-Glutamyl 5-phosphate (R00239, EC 2.7.2.11). Catalysed by glutamate 5-kinase: proB (Bpet4680).
L-Glutamyl 5-phosphate => L-Glutamate 5-semialdehyde. L-Glutamate 5-semialdehyde + Orthophosphate + NADP+ <=> L-Glutamyl 5-phosphate + NADPH + H+ (R03313, EC 1.2.1.41). Catalysed by glutamate-5-semialdehyde dehydrogenase: proA (Bpet3327).
